EMBL GEMs Azonexus hydrophilus DSM 23864: Valine, leucine, and isoleucine metabolism
Organism: Azonexus hydrophilus DSM 23864
15 reactions and 14 genes.
The model file names no subsystems; reactions are grouped by the subsystem or pathway that their identifiers have in BiGG, VMH, KEGG or MetaCyc, so a group may be only a fragment of its pathway.

- H+ + 2 Pyruvate => (S)-2-Acetolactate + CO2 in the cytosol. Acetolactate synthase (EC 2.2.1.6), encoded by (WP_028994662.1 and WP_028994663.1) or (WP_028994991.1 and WP_028994992.1).
- (R)-2,3-Dihydroxy-3-methylbutanoate + NADP+ <=> (S)-2-Acetolactate + H+ + NADPH in the cytosol. Ketol-acid reductoisomerase (2,3-dihydroxy-3-methylbutanoate) (EC 1.1.1.86), encoded by WP_028994664.1.
- (R)-2,3-Dihydroxy-3-methylbutanoate => 3-Methyl-2-oxobutanoate + H2O in the cytosol. Dihydroxy-acid dehydratase (2,3-dihydroxy-3-methylbutanoate) (EC 4.2.1.9), encoded by WP_028994180.1.
- 3-Methyl-2-oxobutanoate + Acetyl-CoA + H2O => 3-Carboxy-3-hydroxy-4-methylpentanoate + CoA + H+ in the cytosol. 2-isopropylmalate synthase (EC 2.3.3.13), encoded by WP_028994321.1 or WP_028994666.1.
- 2-Isopropylmaleate + H2O <=> 3-Carboxy-3-hydroxy-4-methylpentanoate in the cytosol. 2-isopropylmalate hydratase (EC 4.2.1.33), encoded by WP_028993512.1 or (WP_028993510.1 and WP_028993512.1).
- 2-Oxoglutarate + L-Valine <=> 3-Methyl-2-oxobutanoate + L-Glutamate in the cytosol. Valine transaminase (EC 2.6.1.6), encoded by WP_028996203.1 or WP_088177942.1.
- 2-Oxoglutarate + L-Isoleucine <=> (S)-3-Methyl-2-oxopentanoate + L-Glutamate in the cytosol. Isoleucine transaminase (EC 2.6.1.42), encoded by WP_028996203.1 or WP_088177942.1.
- 4-Methyl-2-oxopentanoate + L-Glutamate => 2-Oxoglutarate + L-Leucine in the cytosol. Leucine transaminase (irreversible) (EC 2.6.1.67), encoded by WP_028996203.1 or WP_088177942.1.
- 3-Carboxy-2-hydroxy-4-methylpentanoate + NAD+ => 3-Carboxy-4-methyl-2-oxopentanoate + H+ + NADH in the cytosol. 3-isopropylmalate dehydrogenase (EC 1.1.1.85), encoded by WP_028993509.1.
- 3-Carboxy-4-methyl-2-oxopentanoate + H+ => 4-Methyl-2-oxopentanoate + CO2 in the cytosol. 2-Oxo-4-methyl-3-carboxypentanoate decarboxylation (EC 1.1.1.85), spontaneous (no gene).
- 3-Carboxy-2-hydroxy-4-methylpentanoate <=> 2-Isopropylmaleate + H2O in the cytosol. 3-isopropylmalate dehydratase (EC 4.2.1.33), encoded by WP_028993512.1 or (WP_028993510.1 and WP_028993512.1).
- L-Threonine => 2-Oxobutanoate + Ammonium in the cytosol. L-threonine deaminase (EC 4.3.1.19), encoded by WP_028993818.1.
- 2-Oxobutanoate + H+ + Pyruvate => (S)-2-Aceto-2-hydroxybutanoate + CO2 in the cytosol. 2-aceto-2-hydroxybutanoate synthase (EC 2.2.1.6), encoded by (WP_028994662.1 and WP_028994663.1) or (WP_028994991.1 and WP_028994992.1).
- (S)-2-Aceto-2-hydroxybutanoate + H+ + NADPH <=> (R)-2,3-Dihydroxy-3-methylpentanoate + NADP+ in the cytosol. Ketol-acid reductoisomerase (2-Acetolactate) (EC 1.1.1.86), encoded by WP_028994664.1.
- (R)-2,3-Dihydroxy-3-methylpentanoate => (S)-3-Methyl-2-oxopentanoate + H2O in the cytosol. Dihydroxy-acid dehydratase (2,3-dihydroxy-3-methylpentanoate) (EC 4.2.1.9), encoded by WP_028994180.1.

Genes: WP_028994662.1, WP_028994663.1, WP_028994991.1, WP_028994992.1, WP_028994180.1, WP_028996203.1, WP_088177942.1, WP_028993509.1, WP_028993512.1, WP_028993510.1, WP_028994321.1, WP_028994666.1, WP_028994664.1, WP_028993818.1